DNA Damage Bypass

Organism: Gallus gallus
Source: Reactome R-GGA-73893; GO: translesion synthesis (GO:0019985)

Inferred computationally, by protein orthology, from the curated human pathway; names of forms and residue numbers follow that pathway's proteins.

References, PMID: 19225445, 21605556, 11595180, 25038291, 12800216, 10925197

Parent pathway: DNA Repair
Child pathways:
- Translesion synthesis by Y family DNA polymerases bypasses lesions on DNA template
- Recognition of DNA damage by PCNA-containing replication complex

Genes (sub-pathways included) (42): A0A8V0YTN6, CUL4A, CUL4B, DDB1, DTL, MAD2L2, NPLOC4, PCLAF, PCNA, POLD2, POLD3, POLD4, POLE, POLE2, POLE3, POLE4, POLK, RAD18, RBX1, RCHY1, RCJMB04_23b13, REV3L, RFC1, RFC2, RFC3, RFC4, RFC5, RPA1, RPA2, RPA3, RPS27A, SPRTN, TRIM25, UBA52, UBE2B, UBE2L3, UFD1, USP1, USP10, USP43, VCP, WDR48